Nicotine addiction - Marmota marmota marmota (Alpine marmot)
KEGG pathway mmma05033
Organism: Marmota marmota marmota (Alpine marmot) (Eukaryotes > Animals > Mammals > Rodents)
Derived from the reference map by orthology, which does not show that the pathway is active here.
Class: Human Diseases > Substance dependence

[Interactions and regulation (reference wiring, genes placed by orthology)]
  Acetylcholine activates Chrna6.
  Nicotine binds Chrna6.
  4-Aminobutanoate activates Gabra5 group (Gabra5, Gabra2, Gabra4, Gabra6, Gabra1, Gabra3, Gabrb3, Gabrb1, Gabrb2, Gabrg3, Gabrg1, Gabrg2, Gabrd, Gabre, Gabrq, Gabrp, Gabrr3, Gabrr1, Gabrr2).
  Acetylcholine activates Chrna4/Chrnb2.
  Nicotine binds Chrna4/Chrnb2.
  Acetylcholine activates 107148489 [CHRNA7].
  Nicotine activates 107148489 [CHRNA7].
  L-Glutamate activates Grin1 group (Grin1, Grin2a, Grin2b, Grin2c, Grin2d, Grin3b, 125610679 [GRIN3A]) and Gria1 group (Gria1, Gria2, Gria3, Gria4).

[Genes]
  Chrna4 (125618932): neuronal acetylcholine receptor subunit alpha-4 [K04806]
  Chrna6 (107159631): neuronal acetylcholine receptor subunit alpha-6 isoform X1 [K04808]
  107148489: CHRNA7-FAM7A fusion protein isoform X1 [K04809]
  Chrnb2 (107156601): neuronal acetylcholine receptor subunit beta-2 [K04813]
  Cacna1b (107159103): LOW QUALITY PROTEIN: voltage-dependent N-type calcium channel subunit alpha-1B [K04849]
  Gabra5 (107137756): gamma-aminobutyric acid receptor subunit alpha-5 isoform X1 [K05175]
  Gabra2 (107139030): gamma-aminobutyric acid receptor subunit alpha-2 isoform X1 [K05175]
  Gabra4 (107139031): gamma-aminobutyric acid receptor subunit alpha-4 [K05175]
  Gabra6 (107147973): gamma-aminobutyric acid receptor subunit alpha-6 [K05175]
  Gabra1 (107148162): gamma-aminobutyric acid receptor subunit alpha-1 [K05175]
  Gabra3 (107152509): gamma-aminobutyric acid receptor subunit alpha-3 [K05175]
  Gabrb3 (107137885): gamma-aminobutyric acid receptor subunit beta-3 [K05181]
  Gabrb1 (107139032): gamma-aminobutyric acid receptor subunit beta-1 [K05181]
  Gabrb2 (107148058): gamma-aminobutyric acid receptor subunit beta-2 isoform X1 [K05181]
  Gabrd (107155447): gamma-aminobutyric acid receptor subunit delta [K05184]
  Gabre (107152510): gamma-aminobutyric acid receptor subunit epsilon isoform X2 [K05185]
  Gabrg3 (107137886): gamma-aminobutyric acid receptor subunit gamma-3 [K05186]
  Gabrg1 (107139029): gamma-aminobutyric acid receptor subunit gamma-1 [K05186]
  Gabrg2 (107148161): gamma-aminobutyric acid receptor subunit gamma-2 isoform X1 [K05186]
  Gabrp (107148041): gamma-aminobutyric acid receptor subunit pi isoform X1 [K05189]
  Gabrr3 (107136222): gamma-aminobutyric acid receptor subunit rho-3 [K05190]
  Gabrr1 (107153748): gamma-aminobutyric acid receptor subunit rho-1 [K05190]
  Gabrr2 (107153767): gamma-aminobutyric acid receptor subunit rho-2 [K05190]
  Gabrq (107152549): gamma-aminobutyric acid receptor subunit theta [K05192]
  Gria1 (107148089): glutamate receptor 1 isoform X1 [K05197]
  Gria2 (107141203): glutamate receptor 2 isoform X4 [K05198]
  Gria3 (107153037): glutamate receptor 3 [K05199]
  Gria4 (107145895): glutamate receptor 4 isoform X2 [K05200]
  Grin1 (107159190): glutamate receptor ionotropic, NMDA 1 isoform X1 [K05208]
  Grin2a (107146628): glutamate receptor ionotropic, NMDA 2A [K05209]
  Grin2b (107152685): glutamate receptor ionotropic, NMDA 2B [K05210]
  Grin2c (107157872): glutamate receptor ionotropic, NMDA 2C [K05211]
  Grin2d (107151575): glutamate receptor ionotropic, NMDA 2D [K05212]
  125610679: glutamate receptor ionotropic, NMDA 3A [K05213]
  Grin3b (107157402): glutamate receptor ionotropic, NMDA 3B [K05214]
  Slc17a6 (107134294): vesicular glutamate transporter 2 [K12302]
  Slc17a8 (107139682): vesicular glutamate transporter 3 [K12302]
  Slc17a7 (107151562): vesicular glutamate transporter 1 [K12302]
  Slc32a1 (107157886): vesicular inhibitory amino acid transporter [K15015]
